RNA processing > organelle machinery > pre-mRNA splicing > mitochondrial RNA splicing
Lupinus albus, MapMan bin assignment (PLAZA 5.0)

Identifier: 16.11.4.2
Parent bin: RNA processing > organelle machinery > pre-mRNA splicing
Child terms with annotated genes: RNA processing > organelle machinery > pre-mRNA splicing > mitochondrial RNA splicing > group-II intron splicing (20); RNA processing > organelle machinery > pre-mRNA splicing > mitochondrial RNA splicing > splicing factor (RUG3) (1); RNA processing > organelle machinery > pre-mRNA splicing > mitochondrial RNA splicing > splicing factor (ABO5) (1); RNA processing > organelle machinery > pre-mRNA splicing > mitochondrial RNA splicing > splicing factor (MID1) (1); RNA processing > organelle machinery > pre-mRNA splicing > mitochondrial RNA splicing > splicing factor (MTL1) (1); RNA processing > organelle machinery > pre-mRNA splicing > mitochondrial RNA splicing > splicing factor (SLO3) (1); RNA processing > organelle machinery > pre-mRNA splicing > mitochondrial RNA splicing > splicing factor (CFM9) (1)

RNA processing > organelle machinery > pre-mRNA splicing > mitochondrial RNA splicing > group-II intron splicing (20):
Lalb_Chr17g0341781 Lalb_Chr15g0086841 Lalb_Chr02g0142191 Lalb_Chr15g0076551 Lalb_Chr12g0205241 Lalb_Chr00c51g0413141 Lalb_Chr00c39g0409231 Lalb_Chr08g0236281 Lalb_Chr04g0249081 Lalb_Chr18g0058281 Lalb_Chr03g0039081 Lalb_Chr18g0057931 Lalb_Chr17g0348061 Lalb_Chr05g0222181 Lalb_Chr00c39g0409051 Lalb_Chr00c21g0406061 Lalb_Chr21g0312211 Lalb_Chr16g0387491 Lalb_Chr22g0351261 Lalb_Chr02g0154661

RNA processing > organelle machinery > pre-mRNA splicing > mitochondrial RNA splicing > splicing factor (RUG3) (1):
Lalb_Chr03g0040961

RNA processing > organelle machinery > pre-mRNA splicing > mitochondrial RNA splicing > splicing factor (ABO5) (1):
Lalb_Chr20g0120141

RNA processing > organelle machinery > pre-mRNA splicing > mitochondrial RNA splicing > splicing factor (MID1) (1):
Lalb_Chr25g0279081

RNA processing > organelle machinery > pre-mRNA splicing > mitochondrial RNA splicing > splicing factor (MTL1) (1):
Lalb_Chr10g0106441

RNA processing > organelle machinery > pre-mRNA splicing > mitochondrial RNA splicing > splicing factor (SLO3) (1):
Lalb_Chr10g0093391

RNA processing > organelle machinery > pre-mRNA splicing > mitochondrial RNA splicing > splicing factor (CFM9) (1):
Lalb_Chr11g0068561
